Organism: Saccharothrix espanaensis DSM 44229. Proteins placed by automatic annotation (unreviewed entries).

Other members. Genes: pafA (BN6_31900, K0JS38), pup (BN6_31820, K0JYY8), prcA (BN6_31840, K0K0T4), prcB (BN6_31830, K0K1N8)

Pathway: proteasomal Pup-dependent pathway (protein degradation) in Saccharothrix espanaensis DSM 44229.
